Riboflavin biosynthesis in Paraburkholderia pallida

Class: Cofactor biosynthesis. Proteins placed by automatic annotation (unreviewed entries).

Sub-pathway: 2-hydroxy-3-oxobutyl phosphate from D-ribulose 5-phosphate
Step 1 of 1: 3,4-dihydroxy-2-butanone-4-phosphate synthase (EC 4.1.99.12). Genes: ribB (E1956_05705, A0A4P7CP69), ribB (E1956_06750, A0A4P7CPP4), ribB (E1956_37055, A0A4P7D489)
  D-ribulose 5-phosphate = (2S)-2-hydroxy-3-oxobutyl phosphate + formate + H(+) [RHEA:18457]

Sub-pathway: 5-amino-6-(D-ribitylamino)uracil from GTP
Step 1 of 4: GTP cyclohydrolase II (EC 3.5.4.25). Genes: ribA (E1956_22710, A0A4P7D059)
  GTP + 4 H2O = 2,5-diamino-6-hydroxy-4-(5-phosphoribosylamino)-pyrimidine + formate + 2 phosphate + 3 H(+) [RHEA:23704]
Step 2 of 4: diaminohydroxyphosphoribosylaminopyrimidine deaminase (EC 3.5.4.26); 5-amino-6-(5-phosphoribosylamino)uracil reductase (EC 1.1.1.193). Genes: ribD (E1956_06880, A0A4P7CMH2)
  2,5-diamino-6-hydroxy-4-(5-phosphoribosylamino)-pyrimidine + H2O + H(+) = 5-amino-6-(5-phospho-D-ribosylamino)uracil + NH4(+) [RHEA:21868]
  5-amino-6-(5-phospho-D-ribitylamino)uracil + NADP(+) = 5-amino-6-(5-phospho-D-ribosylamino)uracil + NADPH + H(+) [RHEA:17845]

Sub-pathway: riboflavin from 2-hydroxy-3-oxobutyl phosphate and 5-amino-6-(D-ribitylamino)uracil
Step 1 of 2: 6,7-dimethyl-8-ribityllumazine synthase (EC 2.5.1.78). Genes: ribH (E1956_06745, A0A4P7CQN6)
  (2S)-2-hydroxy-3-oxobutyl phosphate + 5-amino-6-(D-ribitylamino)uracil = 6,7-dimethyl-8-(1-D-ribityl)lumazine + phosphate + 2 H2O + H(+) [RHEA:26152]
